Glutamine biosynthesis in Salinarchaeum Harcht-Bsk1

Genome GCF_000403645.1 (Euryarchaeota); 5 of 6 orthologous groups present.

- GdhA, Glutamate dehydrogenase (COG0334; EC 1.4.1.2;EC 1.4.1.4): L593_RS01515 (WP_020445151.1, 418 aa), L593_RS13390 (WP_020447510.1, 435 aa)
- GlnA, Glutamine synthetase (COG0174; EC 6.3.1.2): L593_RS05735 (WP_020445995.1, 450 aa), L593_RS05740 (WP_020445996.1, 450 aa)
- GltB1, Glutamate synthase domain 1 (COG0067; EC 1.4.1.13): L593_RS09280 (WP_081638688.1, 1554 aa)
- GltB2, Glutamate synthase domain 2 (COG0069; EC 1.4.1.13): L593_RS09280 (WP_081638688.1, 1554 aa)
- GltB3, Glutamate synthase domain 3 (COG0070; EC 1.4.1.13): L593_RS09280 (WP_081638688.1, 1554 aa)
Not found in this genome: GltD (COG0493)
